Oxalate degradation in Mycobacterium simiae

Class: Metabolic intermediate degradation. Proteins placed by automatic annotation (unreviewed entries).

Sub-pathway: CO(2) and formate from oxalate
Step 1 of 2: formyl-CoA transferase (EC 2.8.3.16). Genes: frc (B5M45_22665, A0A1X0XWW8), frc (B5M45_22655, A0A1X0XWY6)
  formyl-CoA + oxalate = oxalyl-CoA + formate [RHEA:16545]
